SUMOylation of SUMOylation proteins

Organism: Caenorhabditis elegans
Source: Reactome R-CEL-4085377

Inferred computationally, by protein orthology, from the curated human pathway; names of forms and residue numbers follow that pathway's proteins.

Part of: SUMO E3 ligases SUMOylate target proteins

Evidence (PubMed): 20462400

Steps (the source gives no order; links and order are inferred where one step's product is used by another):

Step 1: SUMOylation of PIAS4 with SUMO1
Inputs: SUMO1:C93-UBE2I + PIAS4 (gei-17)
Outputs: ubc-9 + monoSUMO1-K35-PIAS4 (gei-17)
Compartment: nucleoplasm
Catalyst: SUMO1:C93-UBE2I, SUMO transferase activity (active unit: ubc-9)
Where:
  SUMO1:C93-UBE2I = complex of smo-1 {S-(glycyl)-L-cysteine (Cys-Gly) at 97}, ubc-9 {S-(glycyl)-L-cysteine (Cys-Gly) at 93}
  monoSUMO1-K35-PIAS4 (gei-17): with sumoylated lysine at 35
Evidence (PubMed): 15831457
Follows, from another pathway: Transfer of SUMO1 from E1 to UBE2I (UBC9) (in SUMO is transferred from E1 to E2 (UBE2I, UBC9))
Next: step 2

Step 2: SUMOylation of UBE2I with SUMO1
Inputs: ubc-9 + SUMO1:C93-UBE2I
Outputs: ubc-9 + ubc-9 {sumoylated lysine at 14}
Compartment: nucleoplasm
Catalyst: SUMO1:C93-UBE2I, SUMO transferase activity (active unit: ubc-9)
Evidence (PubMed): 18691969
Follows, from another pathway: Transfer of SUMO1 from E1 to UBE2I (UBC9) (in SUMO is transferred from E1 to E2 (UBE2I, UBC9))

Participating genes (3): gei-17, smo-1, ubc-9